Organism: Sphingomonas spermidinifaciens. Proteins placed by automatic annotation (unreviewed entries).

Member: 6-carboxytetrahydropterin synthase (EC 4.1.2.50). Genes: COC42_02980 (A0A2A4B6V7)
  7,8-dihydroneopterin 3'-triphosphate + H2O = 6-carboxy-5,6,7,8-tetrahydropterin + triphosphate + acetaldehyde + 2 H(+) [RHEA:27966]
Member: 7-carboxy-7-deazaguanine synthase (EC 4.3.99.3). Genes: queE (COC42_16880, A0A2A4B153), queE (COC42_02985, A0A2A4B603)
  6-carboxy-5,6,7,8-tetrahydropterin + H(+) = 7-carboxy-7-carbaguanine + NH4(+) [RHEA:27974]
Member: 7-cyano-7-deazaguanine synthase (EC 6.3.4.20). Genes: queC (COC42_16885, A0A2A4B210), queC (COC42_02975, A0A2A4B2F0)
  7-carboxy-7-carbaguanine + NH4(+) + 2 ATP = 7-cyano-7-carbaguanine + 2 AMP + 2 diphosphate + 2 H(+) [RHEA:27982]

Pathway: 7-cyano-7-deazaguanine biosynthesis (purine metabolism) in Sphingomonas spermidinifaciens.
